Pyridoxal 5'-phosphate biosynthesis in Acanthopleuribacter pedis

Class: Cofactor biosynthesis. Proteins placed by automatic annotation (unreviewed entries).

Member: pyridoxal 5'-phosphate synthase (glutamine hydrolyzing) (EC 4.3.3.6). Genes: pdxS (J3U88_16180, A0A8J7U349)
  aldehydo-D-ribose 5-phosphate + D-glyceraldehyde 3-phosphate + L-glutamine = pyridoxal 5'-phosphate + L-glutamate + phosphate + 3 H2O + H(+) [RHEA:31507]
